EMBL GEMs Hyphomicrobium sulfonivorans WDL6, a genome-scale metabolic model of Hyphomicrobium sulfonivorans WDL6: subsystems with one or two reactions
The model file names no subsystems; reactions are grouped by the subsystem or pathway that their identifiers have in BiGG, VMH, KEGG or MetaCyc, so a group may be only a fragment of its pathway.

Benzoate degradation
1. 3-oxoadipyl-CoA thiolase, EC 2.3.1.174
   CoA + 3-Oxoadipyl-CoA → Acetyl-CoA + Succinyl-CoA  (cytosol)
   Genes: WP_068463188.1 or WP_068463207.1

Urea cycle and metabolism of amino groups
1. 4-Aminobutyraldehyde:NAD+ oxidoreductase, EC 1.2.1.3
   4-Aminobutanal + H2O + NADP+ → 4-Aminobutanoate + 2 H+ + NADPH  (cytosol)
   Genes: WP_083509804.1

Nucleotide Metabolism
1. Adenylate kinase (Inorganic triphosphate), EC 2.7.4.3
   AMP + Inorganic triphosphate ⇌ ADP + Diphosphate  (cytosol)
   Genes: WP_068459061.1
2. CTP synthase  NH3, EC 6.3.4.2
   ATP + Ammonium + UTP → ADP + CTP + 2 H+ + Phosphate  (cytosol)
   Genes: WP_068461592.1

Coenzymes and prosthetic groups
1. 4 amino 5 hydroxymethyl 2 methylpyrimidine synthetase
   5-amino-1-(5-phospho-D-ribosyl)imidazole + H2O → 4-Amino-5-hydroxymethyl-2-methylpyrimidine + Glycolaldehyde + 0.5 O2 + Phosphate  (cytosol)
   Genes: WP_068465002.1

Purine metabolism (De novo)
1. Phosphoribosylaminoimidazole carboxylase  ATP dependent
   5-amino-1-(5-phospho-D-ribosyl)imidazole + ATP + CO2 + H2O → 5-amino-1-(5-phospho-D-ribosyl)imidazole-4-carboxylate + ADP + 2 H+ + Phosphate  (cytosol)
   Genes: WP_068461908.1 and WP_068461930.1

IMP Biosynthesis
1. Phosphoribosylaminoimidazole carboxylase, EC 4.1.1.21
   5-amino-1-(5-phospho-D-ribosyl)imidazole + CO2 ⇌ 5-amino-1-(5-phospho-D-ribosyl)imidazole-4-carboxylate + H+  (cytosol)
   Genes: WP_068461908.1 and WP_068461930.1

TCA cycle
1. Pyruvate dehydrogenase (dihydrolipoamide dehydrogenase) reversible, EC 1.8.1.4
   NAD+ + Dihydrolipoamide → H+ + NADH + Lipoamide  (cytosol)
   Genes: WP_083509447.1
2. Oxoglutarate dehydrogenase (lipoamide), EC 1.2.4.2
   2-Oxoglutarate + H+ + Lipoamide ⇌ CO2 + S Succinyldihydrolipoamide  (cytosol)
   Genes: WP_068459712.1

Stickland Reaction
1. D-alanine transaminase, EC 2.6.1.21
   2-Oxoglutarate + D-Alanine ⇌ D-Glutamate + Pyruvate  (cytosol)
   Genes: WP_068459261.1

Glycerolipid metabolism
1. Alcohol dehydrogenase  glycerol  NADP, EC 1.1.1.72
   D-Glyceraldehyde + H+ + NADPH → Glycerol + NADP+  (cytosol)
   Genes: WP_068463181.1
2. D-Glyceraldehyde dehydrogenase, EC 1.2.1.3
   D-Glyceraldehyde + H2O + NAD+ → (R)-Glycerate + 2 H+ + NADH  (cytosol)
   Genes: WP_068461307.1 or WP_083509804.1

Redox Metabolism
1. Aldehyde dehydrogenase  formaldehyde  NAD, EC 1.2.1.46
   Formaldehyde + H2O + NAD+ → Formate + 2 H+ + NADH  (cytosol)
   Genes: WP_068461307.1 or WP_068463277.1

Alternate Carbon and Nitrogen source, Amines and Polyamines Metabolism
1. Betaine-aldehyde dehydrogenase, EC 1.2.1.8
   Betaine aldehyde + H2O + NADP+ → Glycine betaine + 2 H+ + NADPH  (cytosol)

Other Amino Acid Metabolism
1. Choline dehydrogenase, EC 1.1.1.1
   Choline + NAD+ → Betaine aldehyde + H+ + NADH  (cytosol)
   Genes: WP_083509619.1
2. G glutamyltransferase, EC 2.3.2.2
   L-Alanine + Reduced glutathione → Cys-Gly + 5 L Glutamyl L alanine  (cytosol)

Pyrimidine metabolism
1. DCTP deaminase, EC 3.5.4.13
   CTP + H+ + H2O → Ammonium + UTP  (cytosol)
   Genes: WP_068459887.1

Folate biosynthesis
1. Dihydroneopterin aldolase
   Dihydroneopterin → Glycolaldehyde + 2 Amino 4 hydroxy 6 hydroxymethyl 7 8 dihydropteridine  (cytosol)
   Genes: WP_068461265.1

Phenylacetyl-CoA pathway
1. 1,2-Dihydroxy-1,2-dihydrophenylacetyl-CoA Hydratase/Isomerase/Ketothiolase complex
   CoA + 2 H2O + 1,2-Dihydroxy-1,2-dihydrophenylacetyl-CoA → (3S)-3-Hydroxyadipyl-CoA + Acetyl-CoA + H+ + H2  (cytosol)

Riboflavin metabolism
1. GTP cyclohydrolase II
   GTP + 3 H2O → Formate + 2 H+ + Diphosphate + 2 5 Diamino 6 hydroxy 4 5 phosphoribosylamino pyrimidine  (cytosol)
   Genes: WP_068459306.1 or WP_068459316.1 or WP_083509369.1
2. Diaminohydroxyphosphoribosylaminopyrimidine deaminase
   H+ + H2O + 2 5 Diamino 6 hydroxy 4 5 phosphoribosylamino pyrimidine → 5-Amino-6-(5'-phosphoribosylamino)uracil + Ammonium  (cytosol)
   Genes: WP_083509355.1 or WP_083509540.1

Methane metabolism
1. Formate dehydrogenase, EC 1.2.1.2
   Formate + NAD+ → CO2 + NADH  (cytosol)
   Genes: WP_068463039.1 or (WP_068459462.1 and WP_083509532.1) or (WP_068460544.1 and WP_068460547.1 and WP_068460549.1 and WP_068460767.1)

Membrane bioenergetics
1. FMN reductase  NADPH dependent
   FMN + H+ + NADPH → NADP+ + Flavin mononucleotide reduced  (cytosol)

Glycolysis
1. GADktpp, EC 1.1.99.3
   FAD [cytosol] + D-Gluconate [periplasm] ⇌ FADH2 [cytosol] + 2-Dehydro-D-gluconate [periplasm]

Membrane Metabolism
1. GGLUCT2
   5 L Glutamyl L alanine → L-Alanine + 5-Oxoproline  (cytosol)

Galactose metabolism
1. Beta-glucuronidase (tryptophanyl)
   H2O + Tryptophanyl-beta-D-glucuronide → D-Glucuronate + H+ + L-Tryptophan  (cytosol)
2. Glucuronosyltransferase (tryptophanyl)
   L-Tryptophan + UDP-D-glucuronate ⇌ UDP + Tryptophanyl-beta-D-glucuronide  (cytosol)

Glyoxylate and dicarboxylate metabolism
1. Glycolate oxidase, EC 1.1.3.15
   Glycolate + O2 → Glyoxylate + Hydrogen peroxide  (cytosol)
   Genes: WP_068460950.1 and WP_068461001.1 and WP_068461005.1
2. Glyoxylate oxidase
   Glyoxylate + H2O + NAD+ → 2 H+ + NADH + Oxalate  (cytosol)
   Genes: WP_068461307.1 or WP_083509804.1

Channel-type facilitator
1. Potassium transport out via proton antiport
   Potassium [cytosol] + H+ [extracellular space] → H+ [cytosol] + Potassium [extracellular space]
   Genes: WP_068459101.1 or WP_068459102.1 or WP_068459163.1 or WP_083509392.1 or WP_083509393.1

Inositol phosphate metabolism
1. Myo Inositol 1 phosphate synthase, EC 5.5.1.4
   D-Glucose 6-phosphate → 1D-myo-Inositol 1-phosphate  (cytosol)
   Genes: WP_068462547.1

1 2 Propanediol Catabolism
1. Methylmalonate-semialdehyde dehydrogenase (propanol), EC 1.2.1.87
   CoA + NAD+ + Propanal ⇌ H+ + NADH + Propanoyl-CoA  (cytosol)

Energy Metabolism
1. NAD:FAD oxidoreductase
   FADH2 + 2 NAD+ + Ferredoxin (reduced form 4:2) ⇌ FAD + 2 NADH + Ferredoxin (oxidized form 4:2)  (cytosol)
   Genes: WP_068458908.1 and WP_068458909.1

Other
1. Ammomnium proton dissociation
   H+ + Ammonia ⇌ Ammonium  (cytosol)
   Genes: none (spontaneous)

Biomass and maintenance functions
1. Nucleoside-triphosphatase (ATP), EC 3.6.4.9
   ATP + H2O → ADP + H+ + Phosphate  (cytosol)
   Genes: WP_068462842.1 or WP_068465075.1
2. ATP maintenance requirement, EC 3.6.1.15, 3.6.1.3, 3.6.1.5
   ATP + H2O → ADP + H+ + Phosphate  (cytosol)
   Genes: none (spontaneous)

Glutathione metabolism
1. 5-Oxoproline amidohydrolase (ATP-hydrolysing) (ir), EC 3.5.2.9
   ATP + 2 H2O + 5-Oxoproline → ADP + L-Glutamate + H+ + Phosphate  (cytosol)
   Genes: WP_068460693.1

Photorespiration/Glyoxylate Degredation
1. Oxalate decarboxylase, EC 4.1.1.2
   H+ + Oxalate → CO2 + Formate  (cytosol)
   Genes: WP_068460730.1

Gluconeogenesis
1. Pyruvate dehydrogenase (lipoamide), EC 1.2.4.1
   H+ + Pyruvate + Lipoamide → CO2 + S-Acetyldihydrolipoamide  (cytosol)
   Genes: WP_068461308.1
2. Pyruvate dehydrogenase (dihydrolipoamide) reversible, EC 2.3.1.12
   CoA + S-Acetyldihydrolipoamide ⇌ Acetyl-CoA + Dihydrolipoamide  (cytosol)
   Genes: WP_068460970.1

Phenylalanine metabolism
1. Phenylacetyl-CoA oxygenase/reductase
   H2 + O2 + Phenylacetyl-CoA → 1,2-Dihydroxy-1,2-dihydrophenylacetyl-CoA  (cytosol)

Fatty Acid Metabolism
1. PLIPA1E160, EC 3.1.1.32
   H2O + Phosphatidylethanolamine (dihexadecanoyl, n-C16:0) → 2-Acyl-sn-glycero-3-phosphoethanolamine (n-C16:0) + H+ + Hexadecanoate (n-C16:0)  (cytosol)
2. PLIPA1E180, EC 3.1.1.32
   H2O + Phosphatidylethanolamine (dioctadecanoyl, n-C18:0) → 2-Acyl-sn-glycero-3-phosphoethanolamine (n-C18:0) + H+ + Octadecanoate (n-C18:0)  (cytosol)

Respiration
1. Polyphosphate kinase
   ATP + Diphosphate → ADP + Inorganic triphosphate  (cytosol)
   Genes: WP_068460763.1 or WP_083509497.1
2. Polyphosphate kinase
   ATP + Phosphate → ADP + Diphosphate  (cytosol)
   Genes: WP_083509497.1

Putative Transporters
1. 3-phenylpropionate transport via proton symport, reversible
   H+ [extracellular space] + Phenylpropanoate [extracellular space] ⇌ H+ [cytosol] + Phenylpropanoate [cytosol]
   Genes: WP_068462583.1

Vitamin B6 metabolism
1. Pyridoxine oxidase, EC 1.4.3.5
   O2 + Pyridoxine → Hydrogen peroxide + Pyridoxal  (cytosol)
   Genes: WP_068464018.1

Secondary transporters
1. D sorbitol transport in via proton symport
   H+ [extracellular space] + D-Sorbitol [extracellular space] → H+ [cytosol] + D-Sorbitol [cytosol]

Glycine, serine and threonine metabolism
1. SER AL, EC 4.3.1.19
   L-Serine → H+ + Pyruvate + Ammonia  (cytosol)
   Genes: WP_068463397.1

Alanine, aspartate and glutamate metabolism
1. Serine-pyruvate aminotransferase, EC 2.6.1.51
   Pyruvate + L-Serine ⇌ L-Alanine + Hydroxypyruvate  (cytosol)
   Genes: WP_068460957.1

Oxidoreduction of electron transfer metabolites
1. Succinyl-coA reductase (NADPH), EC 1.2.1.76
   H+ + NADPH + Succinyl-CoA ⇌ CoA + NADP+ + Succinic semialdehyde  (cytosol)
   Genes: WP_068462539.1

FUM transport
1. Succinate:fumarate antiporter
   Succinate [cytosol] + Fumarate [extracellular space] ⇌ Fumarate [cytosol] + Succinate [extracellular space]

Lipopolysaccharide biosynthesis
1. DTDP-4-dehydrorhamnose reductase, EC 1.1.1.133
   DTDP-L-rhamnose + NADP+ ⇌ DTDP-4-dehydro-6-deoxy-L-mannose + H+ + NADPH  (cytosol)
   Genes: WP_068465309.1

Cofactor and Prosthetic Group Metabolism
1. Hydrogen peroxide reductase (thioredoxin), EC 1.11.1.16
   Hydrogen peroxide + Reduced thioredoxin → 2 H2O + Oxidized thioredoxin  (cytosol)
   Genes: WP_068460105.1 and WP_068460137.1

Tryptophan metabolism
1. Tryptophan transaminase, EC 2.6.1.27
   2-Oxoglutarate + L-Tryptophan ⇌ L-Glutamate + Indolepyruvate  (cytosol)
   Genes: WP_068461551.1

Aminosugar metabolism
1. UDP-N-acetyl-D-glucosamine 2-epimerase (Hydrolysis), EC 5.1.3.7
   H2O + UDP-N-acetyl-D-glucosamine → N-Acetyl-D-mannosamine + H+ + UDP  (cytosol)
   Genes: WP_068460225.1